Pathway: Porphyrin metabolism - Gymnodraco acuticeps
KEGG pathway gacu00860
Organism: Gymnodraco acuticeps (Eukaryotes > Animals > Fishes > other Teleostei)
Derived from the reference map by orthology, which does not show that the pathway is active here.
Class: Metabolism > Metabolism of cofactors and vitamins

Heme biosynthesis, animals and fungi, glycine => heme (module M00868, complete in this genome)
(1) Glycine => 5-Aminolevulinate. Succinyl-CoA + Glycine <=> 5-Aminolevulinate + CoA + CO2 (R00830, EC 2.3.1.37). Catalysed by 5-aminolevulinate synthase: alas2 (117541841), 117543072, alas1 (117547542).
(2) 5-Aminolevulinate => Porphobilinogen. 2 5-Aminolevulinate <=> Porphobilinogen + 2 H2O (R00036, EC 4.2.1.24). Catalysed by porphobilinogen synthase: alad (117558793).
(3) Porphobilinogen => Hydroxymethylbilane. 4 Porphobilinogen + H2O <=> Hydroxymethylbilane + 4 Ammonia (R00084, EC 2.5.1.61). Catalysed by hydroxymethylbilane synthase: 117562156.
(4) Hydroxymethylbilane => Uroporphyrinogen III. Hydroxymethylbilane <=> Uroporphyrinogen III + H2O (R03165, EC 4.2.1.75). Catalysed by uroporphyrinogen-III synthase: uros (117543923).
(5) Uroporphyrinogen III => Coproporphyrinogen III. Uroporphyrinogen III <=> Coproporphyrinogen III + 4 CO2 (R03197, EC 4.1.1.37). Catalysed by uroporphyrinogen decarboxylase: urod (117553292).
(6) Coproporphyrinogen III => Protoporphyrinogen IX. Coproporphyrinogen III + Oxygen <=> Protoporphyrinogen IX + 2 CO2 + 2 H2O (R03220, EC 1.3.3.3). Catalysed by coproporphyrinogen III oxidase: cpox (117555100).
(7) Protoporphyrinogen IX => Protoporphyrin. Protoporphyrinogen IX + 3 Oxygen <=> Protoporphyrin + 3 Hydrogen peroxide (R03222, EC 1.3.3.4). Catalysed by protoporphyrinogen/coproporphyrinogen III oxidase: ppox (117554264).
(8) Protoporphyrin => Heme. Protoporphyrin + Fe2+ <=> Heme + 2 H+ (R00310, EC 4.98.1.1). Catalysed by protoporphyrin/coproporphyrin ferrochelatase: fech (117549129).

Heme biosynthesis, bacteria, glutamyl-tRNA => coproporphyrin III => heme (module M00926, partly present)
(1) L-Glutamyl-tRNA(Glu) => (S)-4-Amino-5-oxopentanoate. Reaction R04109. No gene is listed for this step.
(2) (S)-4-Amino-5-oxopentanoate => 5-Aminolevulinate. Reaction R02272. No gene is listed for this step.
(3) 5-Aminolevulinate => Porphobilinogen. Reaction R00036 (alad), as in step 2 of module M00868.
(4) Porphobilinogen => Hydroxymethylbilane. Reaction R00084 (117562156), as in step 3 of module M00868.
(5) Hydroxymethylbilane => Uroporphyrinogen III. Reaction R03165 (uros), as in step 4 of module M00868.
(6) Uroporphyrinogen III => Coproporphyrinogen III. Reaction R03197 (urod), as in step 5 of module M00868.
(7) Coproporphyrinogen III => Coproporphyrin III. Coproporphyrinogen III + 3 Oxygen <=> Coproporphyrin III + 3 Hydrogen peroxide (R04178, EC 1.3.3.15). Catalysed by protoporphyrinogen/coproporphyrinogen III oxidase: ppox.
(8) Coproporphyrin III => Fe-coproporphyrin III. Fe-coproporphyrin III + 2 H+ <=> Coproporphyrin III + Fe2+ (R11329, EC 4.99.1.9). Catalysed by protoporphyrin/coproporphyrin ferrochelatase: fech.
(9) Fe-coproporphyrin III => Heme. Reaction R11522. No gene is listed for this step.

Further reactions
L-Glutamate => L-Glutamyl-tRNA(Glu). tRNA(Glu) + L-Glutamate + ATP <=> L-Glutamyl-tRNA(Glu) + Diphosphate + AMP (R05578, EC 6.1.1.17). Catalysed by glutamyl-tRNA synthetase: ears2 (117533121); bifunctional glutamyl/prolyl-tRNA synthetase: eprs1 (117557825).
Cob(II)yrinate a,c diamide => Adenosyl cobyrinate a,c diamide. 2 ATP + 2 Cob(II)yrinate a,c diamide + [Reduced NADPH---hemoprotein reductase] <=> 2 Triphosphate + 2 Adenosyl cobyrinate a,c diamide + [Oxidized NADPH---hemoprotein reductase] (R12184, EC 2.5.1.17). Catalysed by cob(I)alamin adenosyltransferase: mmab (117535773).
Cob(I)yrinate a,c diamide => Adenosyl cobyrinate a,c diamide. Cob(I)yrinate a,c diamide + ATP <=> Adenosyl cobyrinate a,c diamide + Triphosphate (R05220, EC 2.5.1.17). Catalysed by cob(I)alamin adenosyltransferase: mmab.
Uroporphyrinogen I => Coproporphyrinogen I. Uroporphyrinogen I <=> Coproporphyrinogen I + 4 CO2 (R04972, EC 4.1.1.37). Catalysed by uroporphyrinogen decarboxylase: urod.
Heme <=> Biliverdin + Fe2+. Heme + 3 [Reduced NADPH---hemoprotein reductase] + 3 Oxygen <=> Biliverdin + CO + Fe2+ + 3 [Oxidized NADPH---hemoprotein reductase] + 3 H2O (R00311, EC 1.14.14.18). Catalysed by heme oxygenase 1: 117538013, hmox1a (117550332); heme oxygenase 2: hmox2b (117548358), hmox2a (117561763).
Fe2+ => Fe3+. Oxygen + 4 Fe2+ + 4 H+ <=> 4 Fe3+ + 2 H2O (R00078, EC 1.16.3.1). Catalysed by ferritin heavy chain: 117535365, 117535371, 117535372, 117535376, 117535377, 117536987, 117538891, zgc:56095 (117544883), 117546724, 117559734; ceruloplasmin: cp (117542474); hephaestin: 117536129; frataxin: fxn (117534994).
Biliverdin => Bilirubin. Bilirubin + NAD+ <=> Biliverdin + NADH + H+ (R02391, EC 1.3.1.24). Catalysed by biliverdin reductase / flavin reductase: blvrb (117555581).
Bilirubin => Bilirubin beta-diglucuronide. 2 UDP-glucuronate + Bilirubin <=> 2 UDP + Bilirubin beta-diglucuronide (R02389, EC 2.4.1.17). Catalysed by glucuronosyltransferase: 117535135, 117538893, 117544090, 117549158, 117552055, 117552056, 117553541, 117555381, 117556632, ugt5g1 (117559455).
Bilirubin beta-diglucuronide => D-Urobilinogen. Bilirubin beta-diglucuronide + 2 H2O + 3 Reduced acceptor <=> D-Urobilinogen + 2 D-Glucuronate + 3 Acceptor (R04979, EC 3.2.1.31). Catalysed by beta-glucuronidase: gusb (117557277).
Biliverdin => Bilirubin. Bilirubin + NADP+ <=> Biliverdin + NADPH + H+ (R02393, EC 1.3.1.24). Catalysed by biliverdin reductase / flavin reductase: blvrb.
Heme => Heme O. Heme + H2O + trans,trans-Farnesyl diphosphate <=> Heme O + Diphosphate (R07411, EC 2.5.1.141). Catalysed by heme o synthase: cox10 (117547419).
Heme O => Heme A. Heme O + H2O + 2 Acceptor <=> Heme A + 2 Reduced acceptor (R07412, EC 1.17.99.9). Catalysed by heme a synthase: cox15 (117538198).
Cob(I)alamin => Cobamide coenzyme. ATP + Cob(I)alamin <=> Triphosphate + Cobamide coenzyme (R01492, EC 2.5.1.17). Catalysed by cob(I)alamin adenosyltransferase: mmab.
Cobinamide => Adenosyl cobinamide. ATP + Cobinamide <=> Triphosphate + Adenosyl cobinamide (R07268, EC 2.5.1.17). Catalysed by cob(I)alamin adenosyltransferase: mmab.

Modules complete in this genome
Heme biosynthesis, animals and fungi, glycine => heme (M00868)
